One subsystem of EMBL GEMs Gilliamella apicola wkB1, a genome-scale metabolic model of Gilliamella apicola wkB1: 5 reactions and 7 genes.
The model file names no subsystems; reactions are grouped by the subsystem or pathway that their identifiers have in BiGG, VMH, KEGG or MetaCyc, so a group may be only a fragment of its pathway.

1. Alanine racemase, EC 5.1.1.1
   L-Alanine <=> D-Alanine  (cytosol)
   Genes: alr [WP_025315187_1]

2. L-alanine transaminase, EC 2.6.1.2
   2-Oxoglutarate + L-Alanine <=> L-Glutamate + Pyruvate  (cytosol)
   Genes: GAPWK_RS01870 [WP_025314601_1]

3. Aspartate transaminase, EC 2.6.1.1
   2-Oxoglutarate + L-Aspartate <=> L-Glutamate + Oxaloacetate  (cytosol)
   Genes: GAPWK_RS08890 [WP_025315881_1] or GAPWK_RS08925 [WP_025315888_1] or GAPWK_RS12515 [WP_025316561_1]

4. Asparagine synthase (glutamine-hydrolysing), EC 6.3.5.4
   L-Aspartate + ATP + L-Glutamine + H2O => AMP + L-Asparagine + L-Glutamate + H+ + Diphosphate  (cytosol)
   Genes: asnB [WP_025314311_1]

5. Asparagine synthetase, EC 6.3.1.1
   L-Aspartate + ATP + Ammonium => AMP + L-Asparagine + H+ + Diphosphate  (cytosol)
   Genes: asnA [WP_025315875_1]

Subsystem: Alanine and Aspartate Metabolism